EMBL GEMs Pseudoalteromonas atlantica T6c: Mannan Metabolism
Organism: Pseudoalteromonas atlantica T6c
3 reactions and 1 gene.
The model file names no subsystems; reactions are grouped by the subsystem or pathway that their identifiers have in BiGG, VMH, KEGG or MetaCyc, so a group may be only a fragment of its pathway.

- H2O + Mannotetraose -> D-Mannose + Mannotriose (beta-1,4) in the cytosol. Mannase, encoded by WP_041714163.1.
- H2O + Mannotriose (beta-1,4) -> D-Mannose + Mannobiose (beta-1,4) in the cytosol. Mannase, encoded by WP_041714163.1.
- H2O + Mannobiose (beta-1,4) -> 2 D-Mannose in the cytosol. Mannase, encoded by WP_041714163.1.